Heme O biosynthesis in Actinomadura chibensis

Class: Porphyrin-containing compound metabolism. Proteins placed by automatic annotation (unreviewed entries).

Sub-pathway: heme O from protoheme
Step 1 of 1: heme o synthase (EC 2.5.1.141). Genes: ctaB (FXF69_36125, A0A5D0NAQ7)
  heme b + (2E,6E)-farnesyl diphosphate + H2O = Fe(II)-heme o + diphosphate [RHEA:28070]
